A KEGG organism pathway
Organism: Isoalcanivorax pacificus (Prokaryotes > Bacteria > other Gammaproteobacteria > Isoalcanivorax)
Derived from the reference map by orthology, which does not show that the pathway is active here.

Reaction sequence 1
1. L-Glutamate => L-Glutamyl 5-phosphate. ATP + L-Glutamate <=> ADP + L-Glutamyl 5-phosphate (R00239, EC 2.7.2.11). Catalysed by glutamate 5-kinase: S7S_03185.
2. L-Glutamyl 5-phosphate => L-Glutamate 5-semialdehyde. L-Glutamate 5-semialdehyde + Orthophosphate + NADP+ <=> L-Glutamyl 5-phosphate + NADPH + H+ (R03313, EC 1.2.1.41). Catalysed by glutamate-5-semialdehyde dehydrogenase: S7S_13635.
3. L-Glutamate 5-semialdehyde <=> (S)-1-Pyrroline-5-carboxylate. L-Glutamate 5-semialdehyde <=> (S)-1-Pyrroline-5-carboxylate + H2O (R03314). Non-enzymatic.
4. (S)-1-Pyrroline-5-carboxylate <=> L-Proline. L-Proline + NADP+ <=> (S)-1-Pyrroline-5-carboxylate + NADPH + H+ (R01251, EC 1.5.1.2). Catalysed by pyrroline-5-carboxylate reductase: S7S_18060.

Reaction sequence 2 (genes listed for only part of it)
1. L-Arginine => Agmatine. L-Arginine <=> Agmatine + CO2 (R00566, EC 4.1.1.19). Catalysed by arginine decarboxylase: S7S_16920.
2. Agmatine => Putrescine. Reaction R01157. No gene is listed for this step.
3. New starting compound: S-Adenosyl-L-methionine => S-Adenosylmethioninamine. S-Adenosyl-L-methionine + H+ <=> S-Adenosylmethioninamine + CO2 (R00178, EC 4.1.1.50). Catalysed by S-adenosylmethionine decarboxylase: S7S_14005.
4. S-Adenosylmethioninamine + Putrescine => Spermidine. S-Adenosylmethioninamine + Putrescine <=> 5'-Methylthioadenosine + Spermidine (R01920, EC 2.5.1.16). Catalysed by spermidine synthase: S7S_16925.

Further reactions
N-Acetylputrescine => N4-Acetylaminobutanal. N-Acetylputrescine + H2O + Oxygen <=> N4-Acetylaminobutanal + Ammonia + Hydrogen peroxide (R04025, EC 1.4.3.4). Catalysed by monoamine oxidase: S7S_17000.
(S)-1-Pyrroline-5-carboxylate <=> L-Proline. L-Proline + NAD+ <=> (S)-1-Pyrroline-5-carboxylate + NADH + H+ (R01248, EC 1.5.1.2). Catalysed by pyrroline-5-carboxylate reductase: S7S_18060.
4-Guanidinobutanamide => 4-Guanidinobutanoate. 4-Guanidinobutanamide + H2O <=> 4-Guanidinobutanoate + Ammonia (R03180, EC 3.5.1.4). Catalysed by amidase: S7S_11855, S7S_11705, S7S_12145.
N-Carbamoylputrescine => Putrescine. N-Carbamoylputrescine + H2O <=> Putrescine + CO2 + Ammonia (R01152, EC 3.5.1.53). Catalysed by N-carbamoylputrescine amidase: S7S_10030.
Spermidine => 4-Aminobutyraldehyde. Spermidine + Oxygen + H2O <=> 1,3-Diaminopropane + 4-Aminobutyraldehyde + Hydrogen peroxide (R01914, EC 1.5.99.6). Catalysed by spermidine dehydrogenase: S7S_17560.
Spermidine => 4-Aminobutyraldehyde. Spermidine + Acceptor + H2O <=> 1,3-Diaminopropane + 4-Aminobutyraldehyde + Reduced acceptor (R01915, EC 1.5.99.6). Catalysed by spermidine dehydrogenase: S7S_17560.
N-Methylhydantoin <=> N-Carbamoylsarcosine. ATP + N-Methylhydantoin + 2 H2O <=> ADP + Orthophosphate + N-Carbamoylsarcosine (R03187, EC 3.5.2.14). Catalysed by N-methylhydantoinase A: S7S_00510; N-methylhydantoinase B: S7S_05920.
L-1-Pyrroline-3-hydroxy-5-carboxylate => Hydroxyproline. Hydroxyproline + NAD+ <=> L-1-Pyrroline-3-hydroxy-5-carboxylate + NADH + H+ (R03291, EC 1.5.1.2). Catalysed by pyrroline-5-carboxylate reductase: S7S_18060.
L-1-Pyrroline-3-hydroxy-5-carboxylate => Hydroxyproline. Hydroxyproline + NADP+ <=> L-1-Pyrroline-3-hydroxy-5-carboxylate + NADPH + H+ (R03293, EC 1.5.1.2). Catalysed by pyrroline-5-carboxylate reductase: S7S_18060.
L-erythro-4-Hydroxyglutamate => (4R)-4-Hydroxy-2-oxoglutarate. L-erythro-4-Hydroxyglutamate + 2-Oxoglutarate <=> (4R)-4-Hydroxy-2-oxoglutarate + L-Glutamate (R05052, EC 2.6.1.1). Catalysed by aspartate aminotransferase: S7S_10405.
L-erythro-4-Hydroxyglutamate => (4R)-4-Hydroxy-2-oxoglutarate. D-Aspartate + (4R)-4-Hydroxy-2-oxoglutarate <=> Oxaloacetate + L-erythro-4-Hydroxyglutamate (R05053, EC 2.6.1.21). Catalysed by D-alanine transaminase: S7S_13680.
Peptide => L-Proline. Peptide + H2O <=> L-Proline + Peptide (R00135, EC 3.4.11.5). Catalysed by proline iminopeptidase: S7S_01580.

The pathway described above: Arginine and proline metabolism - Isoalcanivorax pacificus
KEGG pathway apac00330
Class: Metabolism > Amino acid metabolism

Modules complete in this genome
Proline biosynthesis, glutamate => proline (M00015)
